L-isoleucine biosynthesis in Micromonospora parathelypteridis

Class: Amino-acid biosynthesis. Proteins placed by automatic annotation (unreviewed entries).

Sub-pathway: 2-oxobutanoate from pyruvate
Step 1 of 3: (R)-citramalate synthase (EC 2.3.3.21). Genes: HNR20_004043 (A0A840W308)
  pyruvate + acetyl-CoA + H2O = (3R)-citramalate + CoA + H(+) [RHEA:19045]

Sub-pathway: L-isoleucine from 2-oxobutanoate
Step 1 of 4: acetolactate synthase (EC 2.2.1.6). Genes: HNR20_004030 (A0A840VS47), HNR20_004031 (A0A840VU69)
  2 pyruvate + H(+) = (2S)-2-acetolactate + CO2 [RHEA:25249]
Step 2 of 4: ketol-acid reductoisomerase (NADP(+)) (EC 1.1.1.86); ketol-acid reductoisomerase [NAD(P)(+)] (EC 1.1.1.383). Genes: ilvC (HNR20_004032, A0A840VS93)
  (2R)-2,3-dihydroxy-3-methylbutanoate + NADP(+) = (2S)-2-acetolactate + NADPH + H(+) [RHEA:22068]
  (2R,3R)-2,3-dihydroxy-3-methylpentanoate + NADP(+) = (S)-2-ethyl-2-hydroxy-3-oxobutanoate + NADPH + H(+) [RHEA:13493]
Step 3 of 4: dihydroxy-acid dehydratase (EC 4.2.1.9). Genes: ilvD (HNR20_004028, A0A840VQS7)
  (2R,3R)-2,3-dihydroxy-3-methylpentanoate = (S)-3-methyl-2-oxopentanoate + H2O [RHEA:27694]
  (2R)-2,3-dihydroxy-3-methylbutanoate = 3-methyl-2-oxobutanoate + H2O [RHEA:24809]
Step 4 of 4: branched-chain-amino-acid transaminase (EC 2.6.1.42). Genes: HNR20_004038 (A0A840VQT7)
  L-isoleucine + 2-oxoglutarate = (S)-3-methyl-2-oxopentanoate + L-glutamate [RHEA:24801]
  L-leucine + 2-oxoglutarate = 4-methyl-2-oxopentanoate + L-glutamate [RHEA:18321]
  L-valine + 2-oxoglutarate = 3-methyl-2-oxobutanoate + L-glutamate [RHEA:24813]
